# Fatty acid biosynthesis - Prevotella mikamonis GTC17253
KEGG pathway pmik00061
Organism: Prevotella mikamonis GTC17253
Derived from the reference map by orthology, which does not show that the pathway is active here.
Only part of this genome's gene assignments is listed here.
Class: Metabolism > Lipid metabolism

Reactions:
  Acetyl-[acyl-carrier protein] + Malonyl-[acyl-carrier protein] => Acetoacetyl-[acp]. Acetyl-[acyl-carrier protein] + Malonyl-[acyl-carrier protein] <=> Acetoacetyl-[acp] + CO2 + Acyl-carrier protein (R04355, EC 2.3.1.179). Catalysed by 3-oxoacyl-[acyl-carrier-protein] synthase II: fabF (GTC17253_19100).
  Butyryl-[acp] + Malonyl-[acyl-carrier protein] => 3-Oxohexanoyl-[acp]. Butyryl-[acp] + Malonyl-[acyl-carrier protein] <=> 3-Oxohexanoyl-[acp] + CO2 + Acyl-carrier protein (R04952, EC 2.3.1.179). Catalysed by 3-oxoacyl-[acyl-carrier-protein] synthase II: fabF.
  Hexanoyl-[acp] + Malonyl-[acyl-carrier protein] => 3-Oxooctanoyl-[acp]. Hexanoyl-[acp] + Malonyl-[acyl-carrier protein] <=> 3-Oxooctanoyl-[acp] + CO2 + Acyl-carrier protein (R04957, EC 2.3.1.179). Catalysed by 3-oxoacyl-[acyl-carrier-protein] synthase II: fabF.
  Octanoyl-[acp] + Malonyl-[acyl-carrier protein] => 3-Oxodecanoyl-[acp]. Octanoyl-[acp] + Malonyl-[acyl-carrier protein] <=> 3-Oxodecanoyl-[acp] + CO2 + Acyl-carrier protein (R04960, EC 2.3.1.179). Catalysed by 3-oxoacyl-[acyl-carrier-protein] synthase II: fabF.
  Decanoyl-[acp] + Malonyl-[acyl-carrier protein] => 3-Oxododecanoyl-[acp]. Decanoyl-[acp] + Malonyl-[acyl-carrier protein] <=> 3-Oxododecanoyl-[acp] + CO2 + Acyl-carrier protein (R04963, EC 2.3.1.179). Catalysed by 3-oxoacyl-[acyl-carrier-protein] synthase II: fabF.
  Dodecanoyl-[acyl-carrier protein] + Malonyl-[acyl-carrier protein] => 3-Oxotetradecanoyl-[acp]. Dodecanoyl-[acyl-carrier protein] + Malonyl-[acyl-carrier protein] <=> 3-Oxotetradecanoyl-[acp] + CO2 + Acyl-carrier protein (R04726, EC 2.3.1.179). Catalysed by 3-oxoacyl-[acyl-carrier-protein] synthase II: fabF.
  Tetradecanoyl-[acp] + Malonyl-[acyl-carrier protein] => 3-Oxohexadecanoyl-[acp]. Tetradecanoyl-[acp] + Malonyl-[acyl-carrier protein] <=> 3-Oxohexadecanoyl-[acp] + CO2 + Acyl-carrier protein (R04968, EC 2.3.1.179). Catalysed by 3-oxoacyl-[acyl-carrier-protein] synthase II: fabF.
  Acyl-[acyl-carrier protein] + Malonyl-[acyl-carrier protein] => 3-Oxoacyl-[acyl-carrier protein]. Acyl-[acyl-carrier protein] + Malonyl-[acyl-carrier protein] <=> 3-Oxoacyl-[acyl-carrier protein] + CO2 + Acyl-carrier protein (R02768, EC 2.3.1.179). Catalysed by 3-oxoacyl-[acyl-carrier-protein] synthase II: fabF.
  Hexadecanoyl-[acp] + Malonyl-[acyl-carrier protein] => 3-Oxostearoyl-[acp]. Hexadecanoyl-[acp] + Malonyl-[acyl-carrier protein] <=> 3-Oxostearoyl-[acp] + Acyl-carrier protein + CO2 (R07762, EC 2.3.1.179). Catalysed by 3-oxoacyl-[acyl-carrier-protein] synthase II: fabF.
